Organism: Ceratophyllum demersum
Source: MapMan bin assignment (PLAZA 5.0)

Genes assigned to this bin (3):
- CDE05G2761
- CDE05G2650
- CDE02G4171

MapMan bin: Vesicle trafficking > exocytic trafficking > secretory vesicle trafficking > membrane trafficking factor (GFS9)
Identifier: 22.5.3.1
Parent bin: Vesicle trafficking > exocytic trafficking > secretory vesicle trafficking
